Galactose metabolism in Acetilactobacillus jinshanensis

Class: Carbohydrate metabolism. Proteins placed by automatic annotation (unreviewed entries).

Member: UDP-glucose 4-epimerase (EC 5.1.3.2). Genes: galE (ELX58_00190, A0A4P6ZIV2), galE (ELX58_04240, A0A4P6ZM97)
  UDP-alpha-D-glucose = UDP-alpha-D-galactose [RHEA:22168]
